A KEGG organism pathway
Organism: Mycolicibacterium gadium (Prokaryotes > Bacteria > Actinomycetota > Mycolicibacterium)
Projected from a reference pathway through KEGG orthologs, so not all of it need apply to this organism.

## Reactions
  L-Glutamate => L-Glutamyl 5-phosphate. ATP + L-Glutamate <=> ADP + L-Glutamyl 5-phosphate (R00239, EC 2.7.2.11). Catalysed by glutamate 5-kinase: proB (MGAD_00660).
  L-Glutamyl 5-phosphate => L-Glutamate 5-semialdehyde. L-Glutamate 5-semialdehyde + Orthophosphate + NADP+ <=> L-Glutamyl 5-phosphate + NADPH + H+ (R03313, EC 1.2.1.41). Catalysed by glutamate-5-semialdehyde dehydrogenase: proA (MGAD_00780).

## Compounds on the reference map, across all species
CoA; L-Glutamate; Malonyl-CoA; L-Cysteine; L-Proline; Pantetheine; Pantetheine 4'-phosphate; L-Glutamate 5-semialdehyde; L-Glutamyl 5-phosphate; (S)-1-Pyrroline-5-carboxylate; Thienamycin; (5R)-Carbapen-2-em-3-carboxylate; Epithienamycin E; (2S,5S)-trans-Carboxymethylproline; (3S,5S)-Carbapenam-3-carboxylic acid; 8-Dehydroxythienamycin; Northienamycin; OA-6129 B1; OA-6129 B2; N-Acetylthienamycin; Epithienamycin F; OA-6129 A; OA-6129 C; MM 4550; Deacetylepithienamycin F; C20817; C20818; C20819; 2,3-Dihydrothienamycin; C20821; C20822; C20823

Name of this pathway: Carbapenem biosynthesis - Mycolicibacterium gadium
KEGG pathway mgad00332
Class: Metabolism > Biosynthesis of other secondary metabolites

Carbapenems are broad-spectrum beta-lactam antibiotics, which are often considered as the antibiotics of last resort. A naturally occurring carbapenem, thienamycin, was first discovered in Streptomyces cattleya. This diagram shows how a simple carbapenem, carbapenem-3-carboxylate, is synthesized from malonyl-CoA and pyrroline-5-carboxylate. For structurally complex carbapenems, such as thienamycin, olivanic acid, epi-thienamycin and carbapenems of the OA-6129 group, uncertainty remains about the mechanism and timing for the inversion of the C-5 carbapenam bridgehead, the desaturation of the C-2/C-3 bond and the attachment of the C-2 and C-6 side chains.

## Related pathways
  Arginine and proline metabolism
